One subsystem of EMBL GEMs Sphingomonas rubra CGMCC 1 9113, a genome-scale metabolic model of Sphingomonas rubra CGMCC 1 9113: 6 reactions and 6 genes.
The model file names no subsystems; reactions are grouped by the subsystem or pathway that their identifiers have in BiGG, VMH, KEGG or MetaCyc, so a group may be only a fragment of its pathway.

1. Alanine racemase, EC 5.1.1.1
   L-Alanine <=> D-Alanine  (cytosol)
   Genes: WP_093334142.1

2. L-alanine transaminase, EC 2.6.1.2
   2-Oxoglutarate + L-Alanine <=> L-Glutamate + Pyruvate  (cytosol)
   Genes: WP_093333072.1

3. Aspartate transaminase, EC 2.6.1.1
   2-Oxoglutarate + L-Aspartate <=> L-Glutamate + Oxaloacetate  (cytosol)
   Genes: WP_093333923.1

4. L-asparaginase, EC 3.5.1.38
   L-Asparagine + H2O => L-Aspartate + Ammonium  (cytosol)
   Genes: WP_093331867.1

5. Asparagine synthase (glutamine-hydrolysing), EC 6.3.5.4
   L-Aspartate + ATP + L-Glutamine + H2O => AMP + L-Asparagine + L-Glutamate + H+ + Diphosphate  (cytosol)
   Genes: WP_093333185.1

6. L-aspartate oxidase, EC 1.4.3.2
   L-Aspartate + H2O + O2 => Hydrogen peroxide + Ammonium + Oxaloacetate  (cytosol)
   Genes: WP_093331920.1

Subsystem: Alanine and Aspartate Metabolism